# Biosynthesis of siderophore group nonribosomal peptides - Enterobacter roggenkampii DSM 16690
KEGG pathway ern01053
Organism: Enterobacter roggenkampii DSM 16690 (Prokaryotes > Bacteria > Enterobacteria > Enterobacter)
The steps and any description are KEGG's general ones. This genome's genes are matched to them by orthology.
Class: Metabolism > Metabolism of terpenoids and polyketides

Reactions:
Chorismate <=> Isochorismate (R01717, EC 5.4.4.2). Catalysed by isochorismate synthase: BFV67_05500; menaquinone-specific isochorismate synthase: BFV67_15260.
Isochorismate => (2S,3S)-2,3-Dihydro-2,3-dihydroxybenzoate. Isochorismate + H2O <=> (2S,3S)-2,3-Dihydro-2,3-dihydroxybenzoate + Pyruvate (R03037, EC 3.3.2.1). Catalysed by bifunctional isochorismate lyase / aryl carrier protein: BFV67_05510.
(2S,3S)-2,3-Dihydro-2,3-dihydroxybenzoate => 2,3-Dihydroxybenzoate. (2S,3S)-2,3-Dihydro-2,3-dihydroxybenzoate + NAD+ <=> 2,3-Dihydroxybenzoate + NADH + H+ (R01505, EC 1.3.1.28). Catalysed by 2,3-dihydro-2,3-dihydroxybenzoate dehydrogenase: BFV67_05515.
2,3-Dihydroxybenzoate => Enterochelin. 6 ATP + 3 2,3-Dihydroxybenzoate + 3 L-Serine <=> Enterochelin + 6 AMP + 6 Diphosphate (R07644, EC 6.3.2.14). Catalysed by bifunctional isochorismate lyase / aryl carrier protein: BFV67_05510; enterobactin synthetase component D / holo-[acyl-carrier protein] synthase: BFV67_05450; 2,3-dihydroxybenzoate---[aryl-carrier protein] ligase: entE (BFV67_05505); L-serine---[L-seryl-carrier protein] ligase: entF (BFV67_05470).

Other genes on the map:
BFV67_05520: thioesterase [K24147]
